Biosynthesis of unsaturated fatty acids - Nocardia vulneris
KEGG pathway nvu01040
Organism: Nocardia vulneris (Prokaryotes > Bacteria > Actinomycetota > Nocardia)
Genes are placed on KEGG's reference pathway by orthology. The organism may not use every step.
Only part of this genome's gene assignments is listed here.
Class: Metabolism > Lipid metabolism

## Reactions
Links Stearoyl-CoA and Oleoyl-CoA. Stearoyl-CoA + NADPH + H+ + Oxygen <=> Oleoyl-CoA + NADP+ + 2 H2O (R12048, EC 1.14.19.-). Catalysed by NADPH-dependent stearoyl-CoA 9-desaturase: V7968_42755.
